# RNA biosynthesis > RNA polymerase II-dependent transcription > RNA polymerase-II phosphorylation/dephosphorylation > group-III phosphatase

Organism: Triticum dicoccoides
Source: MapMan bin assignment (PLAZA 5.0)

Genes assigned to this bin (5):
LOC119268583, LOC119276475, LOC119312838, LOC119287412, LOC119276335

Identifier: 15.3.2.4
Parent bin: RNA biosynthesis > RNA polymerase II-dependent transcription > RNA polymerase-II phosphorylation/dephosphorylation
